MapMan bin: Amino acid metabolism > biosynthesis > aspartate family > aspartate-derived amino acids > isoleucine > acetolactate synthase complex > regulatory subunit
Species: Oryza brachyantha
Database: MapMan bin assignment (PLAZA 5.0)
Identifier: 4.1.2.2.8.3.2
Parent bin: Amino acid metabolism > biosynthesis > aspartate family > aspartate-derived amino acids > isoleucine > acetolactate synthase complex

Genes assigned to this bin (2):
- OB0054G10070
- OB11G16900
